Pathway: O-Antigen nucleotide sugar biosynthesis - Mycobacteroides stephanolepidis
KEGG pathway mste00541
Organism: Mycobacteroides stephanolepidis (Prokaryotes > Bacteria > Actinomycetota > Mycobacteroides)
Derived from the reference map by orthology, which does not show that the pathway is active here.
Class: Metabolism > Glycan biosynthesis and metabolism

[dTDP-L-Rha biosynthesis, Glc-1P => dTDP-L-Rha (module M00793, complete in this genome)]
1) D-Glucose 1-phosphate => dTDP-glucose. dTTP + D-Glucose 1-phosphate <=> Diphosphate + dTDP-glucose (R02328, EC 2.7.7.24). Catalysed by glucose-1-phosphate thymidylyltransferase: MSTE_04295.
2) dTDP-glucose => dTDP-4-oxo-6-deoxy-D-glucose. dTDP-glucose <=> dTDP-4-oxo-6-deoxy-D-glucose + H2O (R06513, EC 4.2.1.46). Catalysed by dTDP-glucose 4,6-dehydratase: MSTE_03929.
3) dTDP-4-oxo-6-deoxy-D-glucose <=> dTDP-4-dehydro-beta-L-rhamnose (R06514, EC 5.1.3.13). Catalysed by dTDP-4-dehydrorhamnose 3,5-epimerase: rfbC (MSTE_02550), MSTE_03930.
4) dTDP-4-dehydro-beta-L-rhamnose => dTDP-L-rhamnose. dTDP-L-rhamnose + NADP+ <=> dTDP-4-dehydro-beta-L-rhamnose + NADPH + H+ (R02777, EC 1.1.1.133). Catalysed by dTDP-4-dehydrorhamnose reductase: MSTE_03746.

[Further reactions]
  UDP-glucose => UDP-glucuronate. UDP-glucose + H2O + 2 NAD+ <=> UDP-glucuronate + 2 NADH + 2 H+ (R00286, EC 1.1.1.22). Catalysed by UDPglucose 6-dehydrogenase: MSTE_04482.
  D-Glucose 1-phosphate <=> CDP-glucose. CTP + D-Glucose 1-phosphate <=> Diphosphate + CDP-glucose (R00956, EC 2.7.7.33). Catalysed by glucose-1-phosphate cytidylyltransferase: MSTE_02547.
  D-Mannose 1-phosphate <=> GDP-mannose. GTP + D-Mannose 1-phosphate <=> Diphosphate + GDP-mannose (R00885, EC 2.7.7.13). Catalysed by mannose-1-phosphate guanylyltransferase: MSTE_03744.
  D-Glucose 1-phosphate <=> UDP-glucose. UTP + D-Glucose 1-phosphate <=> Diphosphate + UDP-glucose (R00289, EC 2.7.7.9). Catalysed by UTP--glucose-1-phosphate uridylyltransferase: MSTE_01058.
  N-Acetyl-alpha-D-glucosamine 1-phosphate => UDP-N-acetyl-alpha-D-glucosamine. UTP + N-Acetyl-alpha-D-glucosamine 1-phosphate <=> Diphosphate + UDP-N-acetyl-alpha-D-glucosamine (R00416, EC 2.7.7.23). Catalysed by bifunctional UDP-N-acetylglucosamine pyrophosphorylase / glucosamine-1-phosphate N-acetyltransferase: glmU (MSTE_01103).

[Modules complete in this genome]
  dTDP-L-Rha biosynthesis, Glc-1P => dTDP-L-Rha (M00793)
